L-valine degradation in Antarcticimicrobium sediminis

Class: Amino-acid degradation. Proteins placed by automatic annotation (unreviewed entries).

Member: 3-hydroxyisobutyrate dehydrogenase (EC 1.1.1.31). Genes: mmsB (E1B25_05295, A0A4V2Z8G9)
  3-hydroxy-2-methylpropanoate + NAD(+) = 2-methyl-3-oxopropanoate + NADH + H(+) [RHEA:17681]
